A KEGG organism pathway
Organism: Mycoplasmopsis columbinasalis (Prokaryotes > Bacteria > Mycoplasmatota > Mycoplasmopsis)
Derived from the reference map by orthology, which does not show that the pathway is active here.

Reactions
Adenylyl-[sulfur-carrier protein] => Thiocarboxy-[sulfur-carrier protein]. [Enzyme]-S-sulfanylcysteine + Adenylyl-[sulfur-carrier protein] + Reduced acceptor <=> AMP + Thiocarboxy-[sulfur-carrier protein] + [Enzyme]-cysteine + Acceptor (R07461, EC 2.8.1.4). Catalysed by tRNA uracil 4-sulfurtransferase: thiI (NCTC10184_00026).
Thiamin monophosphate => Thiamine. Thiamin monophosphate + H2O <=> Thiamine + Orthophosphate (R02135, EC 3.1.3.100). Catalysed by ribosome biogenesis GTPase / thiamine phosphate phosphatase: engC (NCTC10184_00201).
Thiamin diphosphate => Thiamin monophosphate. Thiamin diphosphate + H2O <=> Thiamin monophosphate + Orthophosphate (R00615, EC 3.6.1.-). Catalysed by ribosome biogenesis GTPase / thiamine phosphate phosphatase: engC.
Thiamin diphosphate => Thiamin triphosphate. Thiamin diphosphate + ADP <=> Thiamin triphosphate + AMP (R11319, EC 2.7.4.3). Catalysed by adenylate kinase: adk (NCTC10184_00535).

This pathway is Thiamine metabolism - Mycoplasmopsis columbinasalis.
KEGG pathway mcob00730
Class: Metabolism > Metabolism of cofactors and vitamins
